A KEGG organism pathway
Organism: Crateriforma spongiae (Prokaryotes > Bacteria > Planctomycetota > Crateriforma)
Genes are placed on KEGG's reference pathway by orthology. The organism may not use every step.
Only part of this genome's gene assignments is listed here.

[Reactions]
  (R)-2-Methylmalate <=> 2-Methylmaleate. (R)-2-Methylmalate <=> 2-Methylmaleate + H2O (R03896, EC 4.2.1.35). Catalysed by 3-isopropylmalate/(R)-2-methylmalate dehydratase small subunit: leuD (ACLV6H_03960).
  2-Methylmaleate <=> D-erythro-3-Methylmalate. 2-Methylmaleate + H2O <=> D-erythro-3-Methylmalate (R03898, EC 4.2.1.35). Catalysed by 3-isopropylmalate/(R)-2-methylmalate dehydratase small subunit: leuD.
  Pyruvate => (S)-2-Acetolactate. (S)-2-Acetolactate + CO2 <=> 2 Pyruvate (R00226, EC 2.2.1.6). Catalysed by acetolactate synthase I/III small subunit: ilvN (ACLV6H_18520).
  Itaconate <=> Itaconyl-CoA. ATP + Itaconate + CoA <=> ADP + Orthophosphate + Itaconyl-CoA (R02404, EC 6.2.1.5). Catalysed by succinyl-CoA synthetase alpha subunit: sucD (ACLV6H_16160); succinyl-CoA synthetase beta subunit: sucC (ACLV6H_16165).

The pathway described above: C5-Branched dibasic acid metabolism - Crateriforma spongiae
KEGG pathway cspn00660
Class: Metabolism > Carbohydrate metabolism
